DUMP biosynthesis in Amantichitinum ursilacus

Class: Pyrimidine metabolism. Proteins placed by automatic annotation (unreviewed entries).

Sub-pathway: dUMP from dCTP (dUTP route)
Step 1 of 2: dCTP deaminase (EC 3.5.4.13). Genes: dcd (WG78_01475, A0A0N0XN21)
  dCTP + H2O + H(+) = dUTP + NH4(+) [RHEA:22680]
Step 2 of 2: dUTP diphosphatase (EC 3.6.1.23). Genes: dut (WG78_14875, A0A0N0GMS9)
  dUTP + H2O = dUMP + diphosphate + H(+) [RHEA:10248]
